Flavobacterium_frigidarium_S25_bc21_testmultiplegenomes (TheMEMOLab/SalmonMicrobialGenomeAtlas_SMGA): CoA synthesis
Organism: Flavobacterium frigidarium
12 reactions and 8 genes.

- 3-methyl-2-oxobutanoate + H2O + 5,10-Methylenetetrahydrofolate -> 2-Dehydropantoate + 5,6,7,8-Tetrahydrofolate in the cytosol. 3-methyl-2-oxobutanoate hydroxymethyltransferase (EC 2.1.2.11), encoded by Flavobacterium_frigidarium_S25_bc21__testmultiplegenomes.RAST.CDS.539.
- 2-Dehydropantoate + H+ + NADPH <-> NADP+ + (R)-Pantoate in the cytosol. 2 dehydropantoate 2 reductase, encoded by Flavobacterium_frigidarium_S25_bc21__testmultiplegenomes.RAST.CDS.3248.
- beta-alanine + ATP + (R)-Pantoate -> AMP + H+ + (R)-Pantothenate + Diphosphate in the cytosol. pantothenate synthase (EC 6.3.2.1), encoded by Flavobacterium_frigidarium_S25_bc21__testmultiplegenomes.RAST.CDS.1545.
- ATP + (R)-Pantothenate -> D-4-Phosphopantothenate + ADP + H+ in the cytosol. Pantothenate Kinase (EC 2.7.1.33), encoded by Flavobacterium_frigidarium_S25_bc21__testmultiplegenomes.RAST.CDS.1292.
- D-4-Phosphopantothenate + ATP + L-cysteine -> N-((R)-4-Phosphopantothenoyl)-L-cysteine + AMP + H+ + Diphosphate in the cytosol. Phosphopantothenate-Cysteine Ligase (EC 6.3.2, 6.3.2.5), encoded by Flavobacterium_frigidarium_S25_bc21__testmultiplegenomes.RAST.CDS.2875.
- N-((R)-4-Phosphopantothenoyl)-L-cysteine + H+ -> CO2 + Pantetheine 4-phosphate in the cytosol. Phosphopantothenoylcysteine Decarboxylase (EC 4.1.1.36), encoded by Flavobacterium_frigidarium_S25_bc21__testmultiplegenomes.RAST.CDS.2875.
- ATP + H+ + Pantetheine 4-phosphate -> Dephospho-CoA + Diphosphate in the cytosol. Phosphopantetheine Adenylyltransferase (Ec 2.7.7.3), encoded by Flavobacterium_frigidarium_S25_bc21__testmultiplegenomes.RAST.CDS.375.
- ATP + Dephospho-CoA -> ADP + CoA + H+ in the cytosol. Dephospho Coenzyme A Kinase (EC 2.7.1.24), encoded by Flavobacterium_frigidarium_S25_bc21__testmultiplegenomes.RAST.CDS.2884.
- ATP + pantetheine <-> ADP + H+ + Pantetheine 4-phosphate in the cytosol. ATP:Pantothenate 4-Phosphotransferase, encoded by Flavobacterium_frigidarium_S25_bc21__testmultiplegenomes.RAST.CDS.1292.
- D-4-Phosphopantothenate + CTP + L-cysteine -> N-((R)-4-Phosphopantothenoyl)-L-cysteine + CMP + H+ + Diphosphate in the cytosol. (R)-4-Phosphopantothenate:L-Cysteine Ligase Ec:6.3.2.5, encoded by Flavobacterium_frigidarium_S25_bc21__testmultiplegenomes.RAST.CDS.2875.
- apoprotein + CoA -> acyl carrier protein + H+ + adenosine 3,5-bismonophosphate(4-) in the cytosol. acyl-carrier protein synthase (EC 2.7.8.7), no gene assigned.
- acyl carrier protein + H2O -> apoprotein + H+ + Pantetheine 4-phosphate in the cytosol. [acyl-carrier-protein] phosphodiesterase (EC 3.1.4.14), encoded by Flavobacterium_frigidarium_S25_bc21__testmultiplegenomes.RAST.CDS.96.

Genes: Flavobacterium_frigidarium_S25_bc21__testmultiplegenomes.RAST.CDS.96, Flavobacterium_frigidarium_S25_bc21__testmultiplegenomes.RAST.CDS.2884, Flavobacterium_frigidarium_S25_bc21__testmultiplegenomes.RAST.CDS.3248, Flavobacterium_frigidarium_S25_bc21__testmultiplegenomes.RAST.CDS.539, Flavobacterium_frigidarium_S25_bc21__testmultiplegenomes.RAST.CDS.1545, Flavobacterium_frigidarium_S25_bc21__testmultiplegenomes.RAST.CDS.1292, Flavobacterium_frigidarium_S25_bc21__testmultiplegenomes.RAST.CDS.2875, Flavobacterium_frigidarium_S25_bc21__testmultiplegenomes.RAST.CDS.375